# beta-Lactam resistance - Yersinia pestis CO92 (biovar Orientalis)
KEGG pathway ype01501
Organism: Yersinia pestis CO92 (biovar Orientalis) (Prokaryotes > Bacteria > Enterobacteria > Yersinia)
The steps and any description are KEGG's general ones. This genome's genes are matched to them by orthology.
Class: Human Diseases > Drug resistance: antimicrobial

Interactions and regulation (reference wiring, genes placed by orthology)
  ompF activates beta-Lactam antibiotics.
  beta-Lactam antibiotics inhibits b3396, mrdA, ftsI and the complex of acrB/YPO3482 [acrB]/YPO1001 [acrB] + acrA/YPO3483 [acrA] + hasF/ibeB.
  beta-Lactam antibiotics indirectly activates ampG and oppA group (oppA, mppA, oppB, oppC, oppD, oppF).
  oppA group indirectly activates ycfO.
  ampG indirectly activates ycfO.
  ompC activates beta-Lactam antibiotics.

Genes
  ompF (YPO1411): Outer membrane porin protein F [K09476]
  ompC (YPO1222): outer membrane protein C, porin [K09475]
  ampG (YPO3162): Beta-lactamase induction signal transducer AmpG [K08218]
  ycfO (YPO1615): beta-hexosaminidase [K01207; EC 3.2.1.52]
  oppA (YPO2182): periplasmic oligopeptide-binding protein precursor [K15580]
  mppA (YPO2339): putative periplasmic murein peptide-binding protein [K15580]
  oppB (YPO2183): oligopeptide transport system permease protein [K15581]
  oppC (YPO2184): oligopeptide transport system permease protein [K15582]
  oppD (YPO2185): oligopeptide transport ATP-binding protein [K15583]
  oppF (YPO2186): oligopeptide transport ATP-binding protein [K10823]
  YPO3483: multidrug efflux protein [K03585]
  acrA (YPO3132): multidrug efflux protein [K03585]
  acrB (YPO3133): multidrug efflux protein [K18138]
  YPO3482: multidrug efflux protein [K18138]
  YPO1001: putative integral membrane efflux protein [K18138]
  ibeB (YPO3481): probable outer membrane efflux lipoprotein [K18139]
  hasF (YPO0663): ABC-transporter outer membrane component [K12340]
  b3396 (YPO0145): penicillin-binding protein [K05366; EC 2.4.99.28, 3.4.16.4]
  mrdA (YPO2604): penicillin-binding protein 2 [K05515; EC 3.4.16.4]
  ftsI (YPO0549): penicillin-binding protein 3 [K03587; EC 3.4.16.4]
